RNA processing > pre-mRNA splicing > spliceosome-associated non-snRNP factor activities
Secale cereale, MapMan bin assignment (PLAZA 5.0)

Identifier: 16.2.6
Parent bin: RNA processing > pre-mRNA splicing
Child terms with annotated genes: RNA processing > pre-mRNA splicing > spliceosome-associated non-snRNP factor activities > splicing factor (SR30/34) (3); RNA processing > pre-mRNA splicing > spliceosome-associated non-snRNP factor activities > SMU splicing factor complex (2); RNA processing > pre-mRNA splicing > spliceosome-associated non-snRNP factor activities > splicing factor (SCL28/30/33) (7); RNA processing > pre-mRNA splicing > spliceosome-associated non-snRNP factor activities > splicing factor (RS31/40/41) (3); RNA processing > pre-mRNA splicing > spliceosome-associated non-snRNP factor activities > splicing factor (RSZ21/22) (4); RNA processing > pre-mRNA splicing > spliceosome-associated non-snRNP factor activities > splicing factor (RSZ32/33) (4); RNA processing > pre-mRNA splicing > spliceosome-associated non-snRNP factor activities > splicing factor (NSR) (6); RNA processing > pre-mRNA splicing > spliceosome-associated non-snRNP factor activities > splicing factor (PTB) (3); RNA processing > pre-mRNA splicing > spliceosome-associated non-snRNP factor activities > splicing regulatory kinase (PRP4K) (2); RNA processing > pre-mRNA splicing > spliceosome-associated non-snRNP factor activities > splicing factor (SLU7) (1)

RNA processing > pre-mRNA splicing > spliceosome-associated non-snRNP factor activities > splicing factor (SR30/34) (3):
- GWHGASIY019942
- GWHGASIY006533
- GWHGASIY015663

RNA processing > pre-mRNA splicing > spliceosome-associated non-snRNP factor activities > SMU splicing factor complex (2):
- GWHGASIY014895
- GWHGASIY019444

RNA processing > pre-mRNA splicing > spliceosome-associated non-snRNP factor activities > splicing factor (SCL28/30/33) (7):
GWHGASIY019539, GWHGASIY007178, GWHGASIY018144, GWHGASIY019809, GWHGASIY007176, GWHGASIY010887, GWHGASIY024804

RNA processing > pre-mRNA splicing > spliceosome-associated non-snRNP factor activities > splicing factor (RS31/40/41) (3):
- GWHGASIY030514
- GWHGASIY029710
- GWHGASIY042035

RNA processing > pre-mRNA splicing > spliceosome-associated non-snRNP factor activities > splicing factor (RSZ21/22) (4):
GWHGASIY021328, GWHGASIY032085, GWHGASIY032120, GWHGASIY033735

RNA processing > pre-mRNA splicing > spliceosome-associated non-snRNP factor activities > splicing factor (RSZ32/33) (4):
- GWHGASIY000540
- GWHGASIY001455
- GWHGASIY014115
- GWHGASIY001415

RNA processing > pre-mRNA splicing > spliceosome-associated non-snRNP factor activities > splicing factor (NSR) (6):
- GWHGASIY022953
- GWHGASIY021893
- GWHGASIY027393
- GWHGASIY043521
- GWHGASIY017872
- GWHGASIY039075

RNA processing > pre-mRNA splicing > spliceosome-associated non-snRNP factor activities > splicing factor (PTB) (3):
GWHGASIY015212, GWHGASIY019788, GWHGASIY039170

RNA processing > pre-mRNA splicing > spliceosome-associated non-snRNP factor activities > splicing regulatory kinase (PRP4K) (2):
- GWHGASIY024203
- GWHGASIY018355

RNA processing > pre-mRNA splicing > spliceosome-associated non-snRNP factor activities > splicing factor (SLU7) (1):
GWHGASIY039479
